One subsystem of EMBL GEMs Aerococcus urinae CCUG36881, a genome-scale metabolic model of Aerococcus urinae CCUG36881: 5 reactions and 3 genes.
The model file names no subsystems; reactions are grouped by the subsystem or pathway that their identifiers have in BiGG, VMH, KEGG or MetaCyc, so a group may be only a fragment of its pathway.

reaction | equation | compartment | EC | gene rule | PMID
Aldehyde dehydrogenase  aminoacetaldehyde  NAD | H2O + NAD+ + Aminoacetaldehyde → Glycine + H+ + NADH | cytosol | - | - | -
Arabinose reductase | L-Arabinose + H+ + NADPH ⇌ NADP+ + L Arabinitol | cytosol | 1.1.1.2, 1.1.1.21 | AWM73_RS00355 | -
Glyoxalate carboligase | 2 Glyoxylate + H+ → CO2 + 2 Hydroxy 3 oxopropanoate | cytosol | 4.1.1.47 | spxB | -
2 hydroxy 3 oxopropionate reductase  NAD | (R)-Glycerate + NAD+ ⇌ H+ + NADH + 2 Hydroxy 3 oxopropanoate | cytosol | 1.1.1, 1.1.1.60 | AWM73_RS05120 | -
D sorbitol dehydrogenase | FAD + D-Sorbitol ⇌ FADH2 + L Sorbose | cytosol | 1.1.99.21 | - | -

Genes: AWM73_RS00355, spxB, AWM73_RS05120

Subsystem: Carbohydrates and related molecules